Glycolysis / Gluconeogenesis in Hippea alviniae EP5 r
Subsystem of EMBL GEMs Hippea alviniae EP5 r, a genome-scale metabolic model of Hippea alviniae EP5 r. It holds 18 reactions and 18 genes.
The model file names no subsystems; reactions are grouped by the subsystem or pathway that their identifiers have in BiGG, VMH, KEGG or MetaCyc, so a group may be only a fragment of its pathway.

reaction | equation | compartment | EC | gene rule | PMID
Enolase | D-Glycerate 2-phosphate ⇌ H2O + Phosphoenolpyruvate | cytosol | 4.2.1.11 | WP_022670205.1 | -
Pyruvate kinase | ADP + H+ + Phosphoenolpyruvate → ATP + Pyruvate | cytosol | 2.7.1.40 | WP_022670941.1 | -
Phosphoenolpyruvate synthase | ATP + H2O + Pyruvate → AMP + 2 H+ + Phosphoenolpyruvate + Phosphate | cytosol | 2.7.9.2 | WP_022671109.1 | -
Hexokinase (D-glucose:ATP) | ATP + D-Glucose → ADP + D-Glucose 6-phosphate + H+ | cytosol | 2.7.1.2 | WP_026939586.1 | -
Glucose-6-phosphate isomerase | D-Glucose 6-phosphate ⇌ D-Fructose 6-phosphate | cytosol | 5.3.1.9 | WP_022670297.1 | -
Phosphofructokinase | ATP + D-Fructose 6-phosphate → ADP + D-Fructose 1,6-bisphosphate + H+ | cytosol | 2.7.1.11 | WP_022670218.1 | -
Fructose-bisphosphate aldolase | D-Fructose 1,6-bisphosphate ⇌ Dihydroxyacetone phosphate + Glyceraldehyde 3-phosphate | cytosol | 4.1.2.13 | WP_022670299.1 | -
Triose-phosphate isomerase | Dihydroxyacetone phosphate ⇌ Glyceraldehyde 3-phosphate | cytosol | 5.3.1.1 | WP_022671019.1 or WP_022671020.1 | -
Glyceraldehyde-3-phosphate dehydrogenase | Glyceraldehyde 3-phosphate + NAD+ + Phosphate ⇌ 3-Phospho-D-glyceroyl phosphate + H+ + NADH | cytosol | 1.2.1.59 | WP_022671021.1 | -
Glyceraldehyde-3-phosphate dehydrogenase (NAD(P)+) (phosphorylating) | 3-Phospho-D-glyceroyl phosphate + H+ + NADPH → Glyceraldehyde 3-phosphate + NADP+ + Phosphate | cytosol | 1.2.1.59 | WP_022671021.1 | -
Phosphoglycerate kinase | 3-Phospho-D-glycerate + ATP ⇌ 3-Phospho-D-glyceroyl phosphate + ADP | cytosol | 2.7.2.3 | WP_022671020.1 | -
Fructose-bisphosphatase | D-Fructose 1,6-bisphosphate + H2O → D-Fructose 6-phosphate + Phosphate | cytosol | 3.1.3.11 | WP_022669899.1 | -
Phosphoglycerate mutase | D-Glycerate 2-phosphate ⇌ 3-Phospho-D-glycerate | cytosol | 5.4.2.12 | WP_022669874.1 or WP_022671359.1 | -
1,4-alpha-glucan branching enzyme (glycogen -> bglycogen) | Glycogen → Branching glycogen | cytosol | 2.4.1.18 | WP_022670442.1 | -
Glycogen phosphorylase | Branching glycogen + Phosphate → D-Glucose 1-phosphate | cytosol | 2.4.1.1 | - | -
Glucose-1-phosphate adenylyltransferase | ATP + D-Glucose 1-phosphate + H+ → ADPglucose + Diphosphate | cytosol | 2.7.7.27 | - | -
Glycogen synthase (ADPGlc) | ADPglucose → ADP + Glycogen + H+ | cytosol | 2.4.1.21 | WP_022670002.1 or WP_022670441.1 or WP_026939585.1 | -
Glycogen phosphorylase | Glycogen + Phosphate → D-Glucose 1-phosphate | cytosol | - | WP_022670442.1 or WP_022670443.1 | -